Purine catabolism in Bacteroides thetaiotaomicron ERR1022459
Subsystem of AGORA2 Bacteroides thetaiotaomicron ERR1022459, a genome-scale metabolic model of Bacteroides thetaiotaomicron ERR1022459, version 2.01. It holds 9 reactions and 10 genes.

1. 5aizc decarboxylase (5AIZCDC), EC 4.1.1.21
   5-amino-1-(5-phospho-D-ribosyl)imidazole-4-carboxylate + H+ -> 5-amino-1-(5-phospho-D-ribosyl)imidazole + CO2  (cytosol)
   Genes: (unknown gene and ERR1022459.contigs.RAST.CDS.1058) or ERR1022459.contigs.RAST.CDS.1058

2. adenosine hydrolase (ADNUC), EC 3.2.2.8
   Adenosine + H2O -> Adenine + D-ribose  (cytosol)
   Genes: ERR1022459.contigs.RAST.CDS.1879 or ERR1022459.contigs.RAST.CDS.1880

3. Purine-Nucleoside Phosphorylase (Deoxyadenosine) (PUNP2), EC 2.4.2.1
   2-deoxyadenosine + phosphate <-> 2-Deoxy-D-ribose 1-phosphate + Adenine  (cytosol)
   Genes: ERR1022459.contigs.RAST.CDS.1002 or ERR1022459.contigs.RAST.CDS.3837

4. Purine-Nucleoside Phosphorylase (Deoxyguanosine) (PUNP4), EC 2.4.2.1, 2.4.2.4
   Deoxyguanosine + phosphate <-> 2-Deoxy-D-ribose 1-phosphate + Guanine  (cytosol)
   Genes: ERR1022459.contigs.RAST.CDS.3837 or ERR1022459.contigs.RAST.CDS.1002

5. Purine-Nucleoside Phosphorylase (Deoxyinosine) (PUNP6), EC 2.4.2.1, 2.4.2.4
   Deoxyinosine + phosphate <-> 2-Deoxy-D-ribose 1-phosphate + Hypoxanthine  (cytosol)
   Genes: ERR1022459.contigs.RAST.CDS.1002 or ERR1022459.contigs.RAST.CDS.3837

6. Purine-Nucleoside Phosphorylase (Inosine) (PUNP5), EC 2.4.2.1, 2.4.2.15
   Inosine + phosphate <-> Hypoxanthine + alpha-D-Ribose 1-phosphate  (cytosol)
   Genes: ERR1022459.contigs.RAST.CDS.1002 or ERR1022459.contigs.RAST.CDS.3837

7. Purine-Nucleoside Phosphorylase (Guanosine) (PUNP3), EC 2.4.2.1, 2.4.2.15
   Guanosine + phosphate <-> Guanine + alpha-D-Ribose 1-phosphate  (cytosol)
   Genes: ERR1022459.contigs.RAST.CDS.3837 or ERR1022459.contigs.RAST.CDS.1002

8. 5-Nucleotidase (IMP) (NTD11), EC 3.1.3.5, 3.1.3.99
   H2O + IMP -> Inosine + phosphate  (cytosol)
   Genes: ERR1022459.contigs.RAST.CDS.1026 or ERR1022459.contigs.RAST.CDS.1025 or ERR1022459.contigs.RAST.CDS.4352

9. Xanthine phosphoribosyltransferase, reversible (XPPTr), EC 2.4.2.22, 2.4.2.8
   Diphosphate + Xanthosine 5-phosphate <-> 5-Phospho-alpha-D-ribose 1-diphosphate + Xanthine  (cytosol)
   Genes: ERR1022459.contigs.RAST.CDS.2981 or ERR1022459.contigs.RAST.CDS.627